Spermidine biosynthesis in Variovorax guangxiensis

Class: Amine and polyamine biosynthesis. Proteins placed by automatic annotation (unreviewed entries).

Sub-pathway: spermidine from putrescine
Step 1 of 1: spermidine synthase (EC 2.5.1.16). Genes: speE (EAH82_10425, A0A502DXL6), speE (GGD71_003269, A0A840FSK5)
  S-adenosyl 3-(methylsulfanyl)propylamine + putrescine = S-methyl-5'-thioadenosine + spermidine + H(+) [RHEA:12721]
